Glutamate metabolism in Centipeda periodontii DSM 2778
Subsystem of AGORA2 Centipeda periodontii DSM 2778, a genome-scale metabolic model of Centipeda periodontii DSM 2778, version 2.01. It holds 5 reactions and 5 genes.

1. glutamate racemase, EC 5.1.1.3
   D-Glutamate <-> L-glutamate  (cytosol)
   Genes: HMPREF9081_RS05275

2. Glutamine Synthetase, EC 6.3.1.2
   ATP + L-glutamate + Ammonium -> ADP + L-glutamine + proton + hydrogenphosphate  (cytosol)
   Genes: HMPREF9081_RS08855

3. glutaminase, EC 1.4.1.13, 1.4.7.1, 3.5.1.2, 3.5.1.38, 4.3.3.6, 6.3.4.2, 6.3.5.2, 6.3.5.4, 6.3.5.5
   L-glutamine + Water -> L-glutamate + Ammonium  (cytosol)
   Genes: HMPREF9081_RS04595

4. glutamate dehydrogenase (NADP), EC 1.4.1.4
   L-glutamate + Water + Nicotinamide adenine dinucleotide phosphate <-> 2-Oxoglutarate + proton + Nicotinamide adenine dinucleotide phosphate - reduced + Ammonium  (cytosol)
   Genes: HMPREF9081_RS07775

5. L-Glutamate:NADP+ oxidoreductase (transaminating), EC 1.4.1.13
   2 L-glutamate + Nicotinamide adenine dinucleotide phosphate <-> 2-Oxoglutarate + L-glutamine + proton + Nicotinamide adenine dinucleotide phosphate - reduced  (cytosol)
   Genes: HMPREF9081_RS05580 and unknown gene

Genes: HMPREF9081_RS08855, HMPREF9081_RS07775, HMPREF9081_RS04595, HMPREF9081_RS05580, HMPREF9081_RS05275